Dimethylallyl diphosphate biosynthesis in Salipiger marinus

Class: Isoprenoid biosynthesis. Proteins placed by automatic annotation (unreviewed entries).

Sub-pathway: dimethylallyl diphosphate from (2E)-4-hydroxy-3-methylbutenyl diphosphate
Step 1 of 1: 4-hydroxy-3-methylbut-2-enyl diphosphate reductase (EC 1.17.7.4). Genes: ispH (SAMN04487993_1001198, A0A1G8I3H5)
  isopentenyl diphosphate + 2 oxidized [2Fe-2S]-[ferredoxin] + H2O = (2E)-4-hydroxy-3-methylbut-2-enyl diphosphate + 2 reduced [2Fe-2S]-[ferredoxin] + 2 H(+) [RHEA:24488]
  dimethylallyl diphosphate + 2 oxidized [2Fe-2S]-[ferredoxin] + H2O = (2E)-4-hydroxy-3-methylbut-2-enyl diphosphate + 2 reduced [2Fe-2S]-[ferredoxin] + 2 H(+) [RHEA:24825]

Sub-pathway: dimethylallyl diphosphate from isopentenyl diphosphate
Step 1 of 1: isopentenyl-diphosphate Delta-isomerase (EC 5.3.3.2). Genes: idi (SAMN04487993_101019, A0A1G8NEA1)
  isopentenyl diphosphate = dimethylallyl diphosphate [RHEA:23284]
